Fatty acid biosynthesis in Marinomonas mediterranea MMB-1

Class: Lipid metabolism. Proteins placed by automatic annotation (unreviewed entries).

Member: enoyl-[acyl-carrier-protein] reductase (NADH) (EC 1.3.1.9); trans-2-enoyl-CoA reductase (NAD(+)) (EC 1.3.1.44). Genes: fabV (Marme_1459, F2JXC0)
  a 2,3-saturated acyl-[ACP] + NAD(+) = a (2E)-enoyl-[ACP] + NADH + H(+) [RHEA:10240]
  a 2,3-saturated acyl-CoA + NAD(+) = a (2E)-enoyl-CoA + NADH + H(+) [RHEA:18177]
Member: 3-hydroxyacyl-[acyl-carrier-protein] dehydratase (EC 4.2.1.59); trans-2-decenoyl-[acyl-carrier-protein] isomerase (EC 5.3.3.14). Genes: fabA (Marme_0286, F2JXU0)
  a (3R)-hydroxyacyl-[ACP] = a (2E)-enoyl-[ACP] + H2O [RHEA:13097]
  (3R)-hydroxydecanoyl-[ACP] = (2E)-decenoyl-[ACP] + H2O [RHEA:41860]
  (2E)-decenoyl-[ACP] = (3Z)-decenoyl-[ACP] [RHEA:23568]
Member: 3-oxoacyl-[acyl-carrier-protein] reductase (EC 1.1.1.100). Genes: Marme_2009 (F2K3B5)
  a (3R)-hydroxyacyl-[ACP] + NADP(+) = a 3-oxoacyl-[ACP] + NADPH + H(+) [RHEA:17397]
Member: beta-ketoacyl-[acyl-carrier-protein] synthase I (EC 2.3.1.41). Genes: Marme_0285 (F2JXT9)
  a fatty acyl-[ACP] + malonyl-[ACP] + H(+) = a 3-oxoacyl-[ACP] + holo-[ACP] + CO2 [RHEA:22836]
  (3Z)-decenoyl-[ACP] + malonyl-[ACP] + H(+) = 3-oxo-(5Z)-dodecenoyl-[ACP] + holo-[ACP] + CO2 [RHEA:54940]
Member: beta-ketoacyl-[acyl-carrier-protein] synthase I (EC 2.3.1.41); beta-ketoacyl-[acyl-carrier-protein] synthase II (EC 2.3.1.179). Genes: Marme_0024 (F2JUJ7), Marme_2011 (F2K3B7)
  a fatty acyl-[ACP] + malonyl-[ACP] + H(+) = a 3-oxoacyl-[ACP] + holo-[ACP] + CO2 [RHEA:22836]
  (9Z)-hexadecenoyl-[ACP] + malonyl-[ACP] + H(+) = 3-oxo-(11Z)-octadecenoyl-[ACP] + holo-[ACP] + CO2 [RHEA:55040]
Other members. Genes: Marme_3568 (F2JUG2), Marme_4080 (F2K069), Marme_3087 (F2K2C6), acpP (Marme_2010, F2K3B6)
